Organism: Streptomyces spinoverrucosus. Proteins placed by automatic annotation (unreviewed entries).

Sub-pathway: UDP-N-acetyl-alpha-D-glucosamine from N-acetyl-alpha-D-glucosamine 1-phosphate
Step 1 of 1: UDP-N-acetylglucosamine diphosphorylase (EC 2.7.7.23); glucosamine-1-phosphate N-acetyltransferase (EC 2.3.1.157). Genes: glmU (SSP24_44990, A0A4Y3VIT0)
  N-acetyl-alpha-D-glucosamine 1-phosphate + UTP + H(+) = UDP-N-acetyl-alpha-D-glucosamine + diphosphate [RHEA:13509]
  alpha-D-glucosamine 1-phosphate + acetyl-CoA = N-acetyl-alpha-D-glucosamine 1-phosphate + CoA + H(+) [RHEA:13725]

Pathway: UDP-N-acetyl-alpha-D-glucosamine biosynthesis (nucleotide-sugar biosynthesis) in Streptomyces spinoverrucosus.
